A KEGG organism pathway
Organism: Oryctolagus cuniculus (rabbit) (Eukaryotes > Animals > Mammals > Lagomorpha)
The steps and any description are KEGG's general ones. This genome's genes are matched to them by orthology.

[Interactions and regulation (reference wiring, genes placed by orthology)]
EGF activates EGFR.
EGFR activates PLCG1/PLCG2 and SHC1/SHC3/SHC4 by phosphorylation.
EGFR activates PIK3CD group (PIK3CD, PIK3CB, PIK3CA, PIK3R1, PIK3R3).
PLCG1/PLCG2 activates D-myo-Inositol 1,4,5-trisphosphate and Diacylglycerol.
Diacylglycerol activates PRKCA/PRKCB/PRKCG.
PRKCA/PRKCB/PRKCG indirectly activates HRAS group (HRAS, KRAS, NRAS, 127489236 [KRAS]).
HRAS group activates BRAF/RAF1/ARAF and PIK3CD group.
PIK3CD group activates Phosphatidylinositol-3,4,5-trisphosphate.
Phosphatidylinositol-3,4,5-trisphosphate activates AKT2/AKT3/AKT1.
AKT2/AKT3/AKT1 activates MTOR by phosphorylation.
BRAF/RAF1/ARAF activates MAP2K1/127489461 [MAP2K1] by phosphorylation.
MAP2K1/127489461 [MAP2K1] activates MAPK1/MAPK3 by phosphorylation.
SHC1/SHC3/SHC4 activates GRB2.
GRB2 activates SOS1/SOS2.
SOS1/SOS2 activates HRAS group.
TGFA activates EGFR.
PDGFA/PDGFB activates PDGFRA/PDGFRB.
PDGFRA/PDGFRB activates PLCG1/PLCG2 and SHC1/SHC3/SHC4 by phosphorylation.
PDGFRA/PDGFRB activates PIK3CD group.
IGF1 activates IGF1R.
IGF1R activates PLCG1/PLCG2 and SHC1/SHC3/SHC4 by phosphorylation.
IGF1R activates PIK3CD group.
Calcium cation activates CALM3 group (CALM3, CALM2, CALM1, CALML4, 103345165 [CALM], 100347856 [CALM]) and PRKCA/PRKCB/PRKCG.
CALM3 group activates CAMK1D group (CAMK1D, CAMK1G, CAMK1, CAMK2B, CAMK2A, CAMK2D, CAMK2G, CAMK4).
CAMK1D group indirectly activates HRAS group.
PTEN has lost its interaction with Phosphatidylinositol-3,4,5-trisphosphate.
TP53 induces expression of CDKN1A.
CDKN1A inhibits CDK4/CDK6.
CDK4/CDK6 phosphorylates RB1.
RB1 dissociates from E2F1 group (E2F1, E2F2, E2F3, 127489175 [transcription factor E2F1]).
D-myo-Inositol 1,4,5-trisphosphate activates PLCG1/PLCG2.
100340625 [CDKN2A] has lost its interaction with CDK4/CDK6.
TP53 has lost its interaction with CDKN1A, GADD45A/GADD45G, BAX, BAK1, DDB2 and POLK.
CDK4/CDK6 phosphorylates RB1.

[Genes]
EGF (100008808): epidermal growth factor [K04357]
TGFA (100009482): transforming growth factor alpha [K08774]
EGFR (100008806): epidermal growth factor receptor [K04361; EC 2.7.10.1]
PDGFA (100352388): platelet derived growth factor subunit [K04359]
PDGFB (100358772): platelet derived growth factor subunit [K17386]
PDGFRA (100343006): platelet derived growth factor receptor alpha [K04363; EC 2.7.10.1]
PDGFRB (100342872): platelet derived growth factor receptor beta [K05089; EC 2.7.10.1]
IGF1 (100008668): insulin like growth factor 1 [K05459]
IGF1R (100144342): insulin like growth factor 1 receptor [K05087; EC 2.7.10.1]
PLCG1 (100349958): phospholipase [K01116; EC 3.1.4.11]
PLCG2 (100340139): phospholipase [K05859; EC 3.1.4.11]
103345165: calmodulin-like protein 3 [K02183]
100347856: calmodulin-like protein 3 [K02183]
CALM3 (100354905): calmodulin 3 [K02183]
CALM2 (100352392): calmodulin 2 [K02183]
CALM1 (100350107): calmodulin 1 [K02183]
CALML4 (100345526): calmodulin like 4 [K02183]
CAMK1D (100343415): calcium/calmodulin dependent protein kinase ID [K08794; EC 2.7.11.17]
CAMK1G (100343158): calcium/calmodulin dependent protein kinase IG [K08794; EC 2.7.11.17]
CAMK1 (100351552): calcium/calmodulin-dependent protein kinase type 1 isoform X1 [K08794; EC 2.7.11.17]
CAMK2B (100342451): calcium/calmodulin dependent protein kinase II beta [K04515; EC 2.7.11.17]
CAMK2A (100341507): calcium/calmodulin dependent protein kinase II alpha [K04515; EC 2.7.11.17]
CAMK2D (100101557): calcium/calmodulin dependent protein kinase II delta [K04515; EC 2.7.11.17]
CAMK2G (100101556): calcium/calmodulin dependent protein kinase II gamma [K04515; EC 2.7.11.17]
CAMK4 (103345118): calcium/calmodulin dependent protein kinase IV [K05869; EC 2.7.11.17]
PRKCA (100037720): protein kinase [K02677; EC 2.7.11.13]
PRKCB (100037719): protein kinase [K19662; EC 2.7.11.13]
PRKCG (100009102): protein kinase [K19663; EC 2.7.11.13]
SHC1 (100342812): SHC adaptor protein 1 [K06279]
SHC3 (100353992): SHC adaptor protein 3 [K17448]
SHC4 (100350676): SHC adaptor protein 4 [K17449]
GRB2 (100342500): growth factor receptor bound protein 2 [K04364]
SOS1 (100356615): SOS Ras/Rac guanine nucleotide exchange factor 1 [K03099]
SOS2 (100346391): SOS Ras/Rho guanine nucleotide exchange factor 2 [K03099]
HRAS (127486605): GTPase HRas isoform X1 [K02833]
KRAS (100347487): KRAS proto-oncogene, GTPase [K07827]
127489236: GTPase KRas-like [K07827]
NRAS (100344241): neuroblastoma RAS viral oncogene homolog [K07828]
ARAF (100340437): A-Raf proto-oncogene, serine/threonine kinase [K08845; EC 2.7.11.1]
BRAF (100351964): B-Raf proto-oncogene, serine/threonine kinase [K04365; EC 2.7.11.1]
RAF1 (100347407): Raf-1 proto-oncogene, serine/threonine kinase [K04366; EC 2.7.11.1]
MAP2K1 (100009316): mitogen-activated protein kinase kinase 1 [K04368; EC 2.7.12.2]
127489461: LOW QUALITY PROTEIN: dual specificity mitogen-activated protein kinase kinase 1-like [K04368; EC 2.7.12.2]
MAPK1 (100347345): mitogen-activated protein kinase 1 [K04371; EC 2.7.11.24]
MAPK3 (100348561): mitogen-activated protein kinase 3 [K04371; EC 2.7.11.24]
PIK3CD (100348663): phosphatidylinositol-4,5-bisphosphate 3-kinase catalytic subunit delta [K00922; EC 2.7.1.153]
PIK3CB (100345181): phosphatidylinositol-4,5-bisphosphate 3-kinase catalytic subunit beta [K00922; EC 2.7.1.153]
PIK3CA (100337822): phosphatidylinositol-4,5-bisphosphate 3-kinase catalytic subunit alpha [K00922; EC 2.7.1.153]
PIK3R1 (100357841): phosphoinositide-3-kinase regulatory subunit 1 [K02649]
PIK3R3 (100345250): phosphatidylinositol 3-kinase regulatory subunit gamma [K02649]
AKT2 (100342852): AKT serine/threonine kinase 2 [K04456; EC 2.7.11.1]
AKT3 (100353706): AKT serine/threonine kinase 3 [K04456; EC 2.7.11.1]
AKT1 (127486116): RAC-alpha serine/threonine-protein kinase isoform X1 [K04456; EC 2.7.11.1]
MTOR (100356164): mechanistic target of rapamycin [K07203; EC 2.7.11.1]
PTEN (100358716): phosphatase and tensin homolog [K01110; EC 3.1.3.16, 3.1.3.48, 3.1.3.67]
100340625: cyclin-dependent kinase inhibitor 2A [K06621]
TP53 (100009292): tumor protein p53 [K04451]
CDKN1A (100348489): cyclin dependent kinase inhibitor 1A [K06625]
CDK4 (100009039): cyclin dependent kinase 4 [K02089; EC 2.7.11.22]
CDK6 (100009040): cyclin dependent kinase 6 [K02091; EC 2.7.11.22]
RB1 (100357431): retinoblastoma-associated protein isoform X1 [K06618]
E2F1 (100356957): transcription factor E2F1 [K17454]
127489175: LOW QUALITY PROTEIN: transcription factor E2F1-like [K17454]
E2F2 (100346379): transcription factor E2F2 [K09389]
E2F3 (100353173): transcription factor E2F3 isoform X1 [K06620]
GADD45A (100353284): growth arrest and DNA damage inducible alpha [K04402]
GADD45G (100353742): growth arrest and DNA damage inducible gamma [K04402]
BAX (100355675): BCL2 associated X, apoptosis regulator [K02159]
BAK1 (100342046): BCL2 antagonist/killer 1 [K14021]
DDB2 (100352386): damage specific DNA binding protein 2 [K10140]
POLK (100352218): DNA polymerase kappa [K03511; EC 2.7.7.7]

[Compounds on the reference map, across all species]
Calcium cation; Diacylglycerol; D-myo-Inositol 1,4,5-trisphosphate; Phosphatidylinositol-3,4,5-trisphosphate

Name of this pathway: Glioma - Oryctolagus cuniculus (rabbit)
KEGG pathway ocu05214
Class: Human Diseases > Cancer: specific types

Gliomas are the most common of the primary brain tumors and account for more than 40% of all central nervous system neoplasms. Gliomas include tumours that are composed predominantly of astrocytes (astrocytomas), oligodendrocytes (oligodendrogliomas), mixtures of various glial cells (for example,oligoastrocytomas) and ependymal cells (ependymomas). The most malignant form of infiltrating astrocytoma - glioblastoma multiforme (GBM) - is one of the most aggressive human cancers. GBM may develop de novo (primary glioblastoma) or by progression from low-grade or anaplastic astrocytoma (secondary glioblastoma). Primary glioblastomas develop in older patients and typically show genetic alterations (EGFR amplification, p16/INK4a deletion, and PTEN mutations) at frequencies of 24-34%. Secondary glioblastomas develop in younger patients and frequently show overexpression of PDGF and CDK4 as well as p53 mutations (65%) and loss of Rb playing major roles in such transformations. Loss of PTEN has been implicated in both pathways, although it is much more common in the pathogenesis of primary GBM.

[Related pathways]
MAPK signaling pathway; ErbB signaling pathway; Calcium signaling pathway; Cytokine-cytokine receptor interaction; Cell cycle; p53 signaling pathway; mTOR signaling pathway

[References]
Soni D et al. Genetics of glioblastoma multiforme: mitogenic signaling and cell cycle pathways converge. J Clin Neurosci 12:1-5 (2005) doi:10.1016/j.jocn.2004.04.001
Zhu Y and Parada LF. The molecular and genetic basis of neurological tumours. Nat Rev Cancer 2:616-26 (2002) doi:10.1038/nrc866
Holland EC. Gliomagenesis: genetic alterations and mouse models. Nat Rev Genet 2:120-9 (2001) doi:10.1038/35052535
Bansal K et al. Molecular biology of human gliomas. Technol Cancer Res Treat 5:185-94 (2006) doi:10.1177/153303460600500302
Tabuchi K (ed). [Gliomas: Research and therapy] (In Japanese) Springer-Verlag Tokyo (2006)
Kapoor GS and O'Rourke DM. Mitogenic signaling cascades in glial tumors. Neurosurgery 52:1425-34; discussion 1434-5 (2003) doi:10.1227/01.NEU.0000065135.28143.39
Hulleman E and Helin K. Molecular mechanisms in gliomagenesis. Adv Cancer Res 94:1-27 (2005) doi:10.1016/S0065-230X(05)94001-3
Schlessinger J. Cell signaling by receptor tyrosine kinases. Cell 103:211-25 (2000) doi:10.1016/S0092-8674(00)00114-8
Ng HK and Lam PY. The molecular genetics of central nervous system tumors. Pathology 30:196-202 (1998) PMID:9643506
Knobbe CB et al. Pten signaling in gliomas. Neuro-oncol 4:196-211 (2002) doi:10.1093/neuonc/4.3.196
